Gluconeogenesis in Nocardioides pocheonensis

Class: Carbohydrate biosynthesis. Proteins placed by automatic annotation (unreviewed entries).

Member: phosphoenolpyruvate carboxykinase (GTP) (EC 4.1.1.32). Genes: pckG (EFL26_19435, A0A3N0GK94)
  oxaloacetate + GTP = phosphoenolpyruvate + GDP + CO2 [RHEA:10388]
Member: fructose-bisphosphatase (EC 3.1.3.11). Genes: glpX (EFL26_16605, A0A3N0GKY0)
  beta-D-fructose 1,6-bisphosphate + H2O = beta-D-fructose 6-phosphate + phosphate [RHEA:11064]
Member: pyruvate, water dikinase (EC 2.7.9.2). Genes: EFL26_16755 (A0A3N0GKR2)
  pyruvate + ATP + H2O = phosphoenolpyruvate + AMP + phosphate + 2 H(+) [RHEA:11364]
Member: glucose-6-phosphate isomerase (EC 5.3.1.9). Genes: pgi (EFL26_15060, A0A3N0GPZ6)
  alpha-D-glucose 6-phosphate = beta-D-fructose 6-phosphate [RHEA:11816]
Member: triose-phosphate isomerase (EC 5.3.1.1). Genes: tpiA (EFL26_15030, A0A3N0GQ00)
  D-glyceraldehyde 3-phosphate = dihydroxyacetone phosphate [RHEA:18585]
